EMBL GEMs Devosia epidermidihirudinis E84: Inorganic Ion Transport and Metabolism
Organism: Devosia epidermidihirudinis E84
48 reactions and 37 genes.
The model file names no subsystems; reactions are grouped by the subsystem or pathway that their identifiers have in BiGG, VMH, KEGG or MetaCyc, so a group may be only a fragment of its pathway.

reaction | equation | compartment | EC | gene rule | PMID
Arsenate reductase | Arsenate + 2 Reduced glutathione → Arsenite + Oxidized glutathione + H2O | cytosol | 1.20.4.1 | - | -
Calcium (Ca+2) transport out via proton antiport (periplasm) | Calcium [cytosol] + H+ [periplasm] → H+ [cytosol] + Calcium [periplasm] | several | - | WP_082092464.1 | -
Chloride transport out via proton antiport (2:1) (periplasm) | H+ [cytosol] + 2 Chloride [periplasm] → 2 Chloride [cytosol] + H+ [periplasm] | several | - | - | -
Cuprous Oxidase (Cu+1) | 4 Cu+ + 4 H+ + O2 → 4 Cu2+ + 2 H2O | periplasm | 1.16.3 | WP_082092673.1 | -
Copper transport in via permease (no H+) | Cu2+ [periplasm] → Cu2+ [cytosol] | several | - | - | -
Copper (Cu+2) ABC transporter (periplasm) | ATP [cytosol] + Cu2+ [cytosol] + H2O [cytosol] → ADP [cytosol] + H+ [cytosol] + Phosphate [cytosol] + Cu2+ [periplasm] | several | 3.6.3.4 | WP_046139382.1 | -
FMNH2-dependent monooxygenase | Reduced FMN + Isethionic acid + O2 → FMN + Glycolaldehyde + H+ + H2O + Sulfite | cytosol | 1.14.14.5 | WP_046140015.1 | -
FMNH2-dependent monooxygenase (methanesulfonate) | Reduced FMN + Methanesulfonate + O2 → Formaldehyde + FMN + H+ + H2O + Sulfite | cytosol | 1.14.14.5 | WP_046140015.1 | -
FMNH2-dependent monooxygenase (ethanesulfonate) | Ethanesulfonate + Reduced FMN + O2 → Acetaldehyde + FMN + H+ + H2O + Sulfite | cytosol | - | WP_046140015.1 | -
FMNH2-dependent monooxygenase (butanesulfonate) | Butanesulfonate + Reduced FMN + O2 → Butanal + FMN + H+ + H2O + Sulfite | cytosol | 1.14.14.5 | WP_046140015.1 | -
FMNH2-dependent monooxygenase (sulfoacetate) | Reduced FMN + O2 + Sulfoacetate → FMN + Glyoxylate + H+ + H2O + Sulfite | cytosol | - | WP_046140015.1 | -
Fe-enterobactin transport via ABC system (periplasm) | ATP [cytosol] + H2O [cytosol] + Fe-enterobactin [periplasm] → ADP [cytosol] + Fe-enterobactin [cytosol] + H+ [cytosol] + Phosphate [cytosol] | several | 3.6.3.34 | WP_046137908.1 and WP_046138996.1 and WP_046138997.1 and WP_046139719.1 | -
Fe-enterobactin reduction (Fe(III)-unloading) | Flavin adenine dinucleotide reduced + 2 Fe-enterobactin → 2 Enterochelin + Flavin adenine dinucleotide oxidized + 2 Fe2+ + 2 H+ | cytosol | - | - | -
Iron (Fe+2) transport out via proton antiport (periplasm) | Fe2+ [cytosol] + H+ [periplasm] → H+ [cytosol] + Fe2+ [periplasm] | several | - | WP_046138858.1 | -
Iron (II) transport via ABC system (periplasm) | ATP [cytosol] + H2O [cytosol] + Fe2+ [periplasm] → ADP [cytosol] + Fe2+ [cytosol] + H+ [cytosol] + Phosphate [cytosol] | several | - | WP_046139660.1 | -
Ferroxidase | 4 Fe2+ + 4 H+ + O2 → 4 Fe3+ + 2 H2O | periplasm | 1.16.3.1 | WP_082092673.1 | -
Iron (III) transport via ABC system (periplasm to cytoplasm) | ATP [cytosol] + H2O [cytosol] + Fe3+ [periplasm] → ADP [cytosol] + Fe3+ [cytosol] + H+ [cytosol] + Phosphate [cytosol] | several | 3.6.3.30 | WP_046140937.1 and WP_052726379.1 and WP_052726380.1 | -
Enterochelin transport (secretion periplasm) | Enterochelin [periplasm] + H+ [periplasm] → H+ [cytosol] + Enterochelin [extracellular space] | several | - | WP_052726315.1 | -
Mercury (Hg+2) ABC transporter (periplasm) | ATP [cytosol] + H2O [cytosol] + Hg2+ [cytosol] → ADP [cytosol] + H+ [cytosol] + Phosphate [cytosol] + Hg2+ [periplasm] | several | - | WP_046139382.1 | -
Mercury (Hg+2) transport out via proton antiport (periplasm) | Hg2+ [cytosol] + H+ [periplasm] → H+ [cytosol] + Hg2+ [periplasm] | several | - | WP_046138858.1 | -
Magnesium (+2) transport in via diffusion | Magnesium [periplasm] → Magnesium [cytosol] | several | - | WP_046140475.1 | -
Magnesium (Mg+2) ABC transporter (ubtake, periplasm) | ATP [cytosol] + H2O [cytosol] + Magnesium [periplasm] → ADP [cytosol] + H+ [cytosol] + Magnesium [cytosol] + Phosphate [cytosol] | several | 3.6.3.2 | WP_046137369.1 | -
Molybdate transport via ABC system (periplasm) | ATP [cytosol] + H2O [cytosol] + Molybdate [periplasm] → ADP [cytosol] + H+ [cytosol] + Molybdate [cytosol] + Phosphate [cytosol] | several | 3.6.3.29 | (WP_046138023.1 and WP_046138410.1 and WP_046138411.1) or (WP_046138016.1 and WP_046138022.1 and WP_046138023.1 and WP_082092541.1) or (WP_046138016.1 and WP_046138023.1 and WP_046138410.1 and WP_046138411.1) or (WP_046138023.1 and WP_046138410.1 and WP_046138411.1 and WP_046138412.1) | -
Sodium transport out via proton antiport (cytoplasm to periplasm) | Sodium [cytosol] + H+ [periplasm] → H+ [cytosol] + Sodium [periplasm] | several | - | WP_046140102.1 or WP_082092464.1 | -
Ammonia reversible transport (periplasm) | Ammonium [periplasm] ⇌ Ammonium [cytosol] | several | - | WP_046139351.1 (can also be spontaneous) | -
Nitrite transport in via proton symport, reversible (periplasm) | H+ [periplasm] + Nitrite [periplasm] ⇌ H+ [cytosol] + Nitrite [cytosol] | several | - | - | -
O2 transport via diffusion (periplasm) | O2 [periplasm] ⇌ O2 [cytosol] | several | - | none (spontaneous) | -
Salmochelin S4 Fe III transport via ABC system periplasm | ATP [cytosol] + H2O [cytosol] + Salmochelin-S4-Fe-III [periplasm] → ADP [cytosol] + H+ [cytosol] + Phosphate [cytosol] + Salmochelin-S4-Fe-III [cytosol] | several | - | WP_046137908.1 and WP_046138996.1 and WP_046138997.1 and WP_046139719.1 | -
Salmochelin S4 Fe III reduction Fe III unloading | Flavin adenine dinucleotide reduced + 2 Salmochelin-S4-Fe-III → Flavin adenine dinucleotide oxidized + 2 Fe2+ + 2 H+ + 2 Salmochelin-S4 | cytosol | - | - | -
Salmochelin S4 transport secretion periplasm | H+ [periplasm] + Salmochelin-S4 [periplasm] → H+ [cytosol] + Salmochelin-S4 [extracellular space] | several | - | - | -
Sulfate transport via ABC system (periplasm) | ATP [cytosol] + H2O [cytosol] + Sulfate [periplasm] → ADP [cytosol] + H+ [cytosol] + Phosphate [cytosol] + Sulfate [cytosol] | several | 3.6.3.25 | (WP_046138023.1 and WP_046138410.1 and WP_046138411.1) or (WP_046138016.1 and WP_046138022.1 and WP_046138023.1 and WP_082092541.1) or (WP_046138016.1 and WP_046138023.1 and WP_046138410.1 and WP_046138411.1) or (WP_046138023.1 and WP_046138410.1 and WP_046138411.1 and WP_046138412.1) | -
Thiosulfate transport via ABC system (periplasm) | ATP [cytosol] + H2O [cytosol] + Thiosulfate [periplasm] → ADP [cytosol] + H+ [cytosol] + Phosphate [cytosol] + Thiosulfate [cytosol] | several | 3.6.3.25 | (WP_046138023.1 and WP_046138410.1 and WP_046138411.1) or (WP_046138016.1 and WP_046138022.1 and WP_046138023.1 and WP_082092541.1) or (WP_046138016.1 and WP_046138023.1 and WP_046138410.1 and WP_046138411.1) or (WP_046138023.1 and WP_046138410.1 and WP_046138411.1 and WP_046138412.1) | -
Cadmium (Cd+2) ABC transporter (periplasm) | ATP [cytosol] + Cadmium [cytosol] + H2O [cytosol] → ADP [cytosol] + H+ [cytosol] + Phosphate [cytosol] + Cadmium [periplasm] | several | 3.6.3.46 | WP_046139382.1 | -
Cadmium (+2) transport in via permease (no H+) | Cadmium [periplasm] → Cadmium [cytosol] | several | - | - | -
Cadmium (Cd+2) transport out via proton antiport (periplasm) | Cadmium [cytosol] + H+ [periplasm] → H+ [cytosol] + Cadmium [periplasm] | several | - | WP_046138858.1 or WP_082092624.1 | -
Cobalt (Co+2) ABC transporter (periplasm) | ATP [cytosol] + Co2+ [cytosol] + H2O [cytosol] → ADP [cytosol] + H+ [cytosol] + Phosphate [cytosol] + Co2+ [periplasm] | several | - | WP_046139382.1 | -
Cobalt transport in via permease (no H+) | Co2+ [periplasm] → Co2+ [cytosol] | several | - | WP_046140475.1 | -
Cobalt (Co+2) transport out via proton antiport (periplasm) | Co2+ [cytosol] + H+ [periplasm] → H+ [cytosol] + Co2+ [periplasm] | several | - | WP_046138858.1 or WP_082092624.1 | -
Potassium transport in via proton symport (periplasm) | H+ [periplasm] + Potassium [periplasm] → H+ [cytosol] + Potassium [cytosol] | several | - | WP_046140650.1 | -
Potassium transport out via proton antiport (periplasm) | Potassium [cytosol] + H+ [periplasm] → H+ [cytosol] + Potassium [periplasm] | several | - | WP_046137621.1 or WP_046140034.1 or WP_046140102.1 or WP_082092464.1 or WP_082092723.1 | -
Manganese (Mn+2) transport out via proton antiport (periplasm) | Mn2+ [cytosol] + H+ [periplasm] → H+ [cytosol] + Mn2+ [periplasm] | several | - | WP_046138858.1 or WP_082092624.1 | -
Manganese Mn2 transport via ABC system periplasm | ATP [cytosol] + H2O [cytosol] + Mn2+ [periplasm] → ADP [cytosol] + H+ [cytosol] + Mn2+ [cytosol] + Phosphate [cytosol] | several | 3.6.3.35 | WP_046139314.1 and WP_046139315.1 and WP_046139316.1 and WP_046139317.1 | -
Nickle (Ni+2) ABC transporter (periplasm) | ATP [cytosol] + H2O [cytosol] + Nickel [cytosol] → ADP [cytosol] + H+ [cytosol] + Phosphate [cytosol] + Nickel [periplasm] | several | 3.6.3.24 | WP_046139382.1 | -
Nickel (+2) transport in via permease (no H+) | Nickel [periplasm] → Nickel [cytosol] | several | - | WP_046140475.1 | -
Nickle (Ni+2) transport out via proton antiport (periplasm) | Nickel [cytosol] + H+ [periplasm] → H+ [cytosol] + Nickel [periplasm] | several | - | WP_046138858.1 or WP_082092624.1 | -
Zinc (Zn+2) ABC transporter, efflux (periplasm) | ATP [cytosol] + H2O [cytosol] + Zinc [cytosol] → ADP [cytosol] + H+ [cytosol] + Phosphate [cytosol] + Zinc [periplasm] | several | 3.6.3.5 | WP_046139382.1 | -
Zinc (Zn+2) transport via ABC system (periplasm) | ATP [cytosol] + H2O [cytosol] + Zinc [periplasm] → ADP [cytosol] + H+ [cytosol] + Phosphate [cytosol] + Zinc [cytosol] | several | 3.6.3.5 | WP_046138870.1 and WP_046138871.1 and WP_082092772.1 | -
Zinc (Zn+2) transport out via proton antiport (periplasm) | Zinc [cytosol] + H+ [periplasm] → H+ [cytosol] + Zinc [periplasm] | several | - | WP_046138858.1 or WP_082092624.1 | -